L-arginine degradation via AST pathway in Caballeronia arationis

Class: Amino-acid degradation. Proteins placed by automatic annotation (unreviewed entries).

Sub-pathway: L-glutamate and succinate from L-arginine
Step 2 of 5: N-succinylarginine dihydrolase (EC 3.5.3.23). Genes: astB (SAMN05446927_4634, A0A7Z7N413)
  N(2)-succinyl-L-arginine + 2 H2O + 2 H(+) = N(2)-succinyl-L-ornithine + 2 NH4(+) + CO2 [RHEA:19533]
Step 4 of 5: succinylglutamate-semialdehyde dehydrogenase (EC 1.2.1.71). Genes: astD (SAMN05446927_4633, A0A7Z7N3U4)
  N-succinyl-L-glutamate 5-semialdehyde + NAD(+) + H2O = N-succinyl-L-glutamate + NADH + 2 H(+) [RHEA:10812]
Step 5 of 5: succinylglutamate desuccinylase (EC 3.5.1.96). Genes: astE (SAMN05446927_4635, A0A7Z7N3Y0)
  N-succinyl-L-glutamate + H2O = L-glutamate + succinate [RHEA:15169]
